FAD biosynthesis in Bdellovibrio bacteriovorus HD100

Class: Cofactor biosynthesis. Proteins placed by automatic annotation (unreviewed entries).

Sub-pathway: FAD from FMN
Step 1 of 1: FAD synthase (EC 2.7.7.2); riboflavin kinase (EC 2.7.1.26). Genes: ribC (Bd1507, Q6MMW6)
  FMN + ATP + H(+) = FAD + diphosphate [RHEA:17237]
  riboflavin + ATP = FMN + ADP + H(+) [RHEA:14357]
